Gut microbiome atlas model msp_0867: Reactions with no subsystem (part 2 of 2)
Organism: unclassified Clostridiales 5 (metagenomic species pangenome msp_0867)
452 reactions.

reaction | equation | compartment | EC | gene rule | PMID
murein D,D-carboxypeptidase (murein5p5p) (periplasm) | H2O + two linked disacharide pentapeptide murein units (uncrosslinked, middle of chain) ⇌ D-Alanine + two linked disacharide pentapeptide and tetrapeptide murein units (uncrosslinked, middle of chain) | cytosol | 3.4.16.4 | - | -
murein D,D-carboxypeptidase (murein5p4p) (periplasm) | H2O + two linked disacharide pentapeptide and tetrapeptide murein units (uncrosslinked, middle of chain) ⇌ D-Alanine + two linked disacharide tetrapeptide murein units (uncrosslinked, middle of chain) | cytosol | 3.4.16.4 | - | -
murein D,D-carboxypeptidase (murein5p3p) (periplasm) | H2O + two linked disacharide pentapeptide and tripeptide murein units (uncrosslinked, middle of chain) ⇌ D-Alanine + two linked disacharide tetrapeptide and tripeptide murein units (uncrosslinked, middle of chain) | cytosol | 3.4.16.4 | - | -
murein L,D-carboxypeptidase (murein4p3p) (periplasm) | H2O + two linked disacharide tetrapeptide and tripeptide murein units (uncrosslinked, middle of chain) ⇌ D-Alanine + two linked disacharide tripeptide murein units (uncrosslinked, middle of chain) | cytosol | 3.4.17.13 | - | -
D-alanine-poly(phosphoribitol) ligase | 45 ATP + 45 D-Alanine + Prenol-45n teichoic acid → 45 PPi + 45 AMP + Prenol-45n teichoic acid-alanine substituted | cytosol | 6.1.1.13 | - | -
Teichoic acid (D-alanine substituted) export | Prenol-45n teichoic acid-alanine substituted + Peptidoglycan polymer (n-1 subunits) → Undecaprenylphosphate + glycerol teichoic acid (n=45), linked, D-ala substituted | cytosol | 3.6.3.40 | - | -
UDPMurAc(oyl-L-Ala-D-gamma-Glu-L-Lys-D-Ala-D-Ala):undecaprenyl- | Undecaprenylphosphate + UDP-N-acetylmuramoyl-L-alanyl-D-glutamyl-L-lysyl-D-alanyl-D-alanine ⇌ UMP + N-acetylmuramoyl-L-alanyl-D-glutamyl-L-lysyl-D-alanyl-D-alanine-diphosphoundecaprenol | cytosol | 2.7.8.13 | - | -
UDP-N-acetylglucosamine-N-acetylmuramyl-(pentapeptide)pyrophosphoryl-undecaprenol N-acetylglucosamine transferase | UDP-N-acetylglucosamine + N-acetylmuramoyl-L-alanyl-D-glutamyl-L-lysyl-D-alanyl-D-alanine-diphosphoundecaprenol ⇌ UDP + Undecaprenyl-diphospho-N-acetylmuramoyl-(N-acetylglucosamine)-L-alanyl-D-glutamyl-L-lysyl-D-alanyl-D-alanine | cytosol | 2.4.1.227 | - | -
Undecaprenyl-diphospho-N-acetylmuramoyl-(N-acetylglucosamine)- | ATP + NH3 + Undecaprenyl-diphospho-N-acetylmuramoyl-(N-acetylglucosamine)-L-alanyl-D-glutamyl-L-lysyl-D-alanyl-D-alanine → ADP + Phosphate + H+ + Undecaprenyl-diphospho-N-acetylmuramoyl-(N-acetylglucosamine)-L-alanyl-D-glutaminyl-L-lysyl-D-alanyl-D-alanine | cytosol | 6.3.1.2 | - | -
murein D,D-endopeptidase (murein5px4p) (periplasm) | H2O + two disacharide linked murein units, pentapeptide crosslinked tetrapeptide (A2pm->D-ala) (middle of chain) ⇌ two linked disacharide pentapeptide and tetrapeptide murein units (uncrosslinked, middle of chain) | cytosol | - | - | -
nitric oxide, NAD(P)H2:oxygen oxidoreductase | NADH + 2 O2 + 2 NO → NAD + H+ + 2 Nitrate | cytosol | 1.14.12.17 | - | -
nitric oxide, NADPH2:oxygen oxidoreductase | NADPH + 2 O2 + 2 NO → NADP + H+ + 2 Nitrate | cytosol | 1.14.12.17 | - | -
S-adenosyl-L-methionine:(E)-prop-1-ene-1,2,3-tricarboxylate | S-Adenosyl-L-methionine + trans-Aconitate → S-Adenosyl-homocysteine + (E)-3-(Methoxycarbonyl)pent-2-enedioate | cytosol | 2.1.1.144 | - | -
L-iditol:NAD+ 2-oxidoreductase | NADH + H+ + L-Sorbose → NAD + L-Iditol | cytosol | 1.1.1.14 | - | -
5'-ribonucleotide phosphohydrolase | H2O + 5'-Ribonucleotide → Phosphate + H+ + Ribonucleoside | cytosol | 3.1.3.5 | - | -
FACOAL140(ISO) | ATP + CoA + H+ + fa1 → PPi + AMP + fa1coa | cytosol | 6.2.1.3 | - | -
FACOAL150(anteiso) | ATP + CoA + H+ + fa4 → PPi + AMP + fa4coa | cytosol | 6.2.1.3 | - | -
FACOAL150(ISO) | ATP + CoA + H+ + fa3 → PPi + AMP + fa3coa | cytosol | 6.2.1.3 | - | -
FACOAL160(ISO) | ATP + CoA + H+ + fa6 → PPi + AMP + fa6coa | cytosol | 6.2.1.3 | - | -
FACOAL170(anteiso) | ATP + CoA + H+ + fa12 → PPi + AMP + fa12coa | cytosol | 6.2.1.3 | - | -
FACOAL170(ISO) | ATP + CoA + H+ + fa11 → PPi + AMP + fa11coa | cytosol | 6.2.1.3 | - | -
Chloride:hydrogen-peroxide oxidoreductase | H2O2 + 2 Cl- + 2 RH ⇌ 2 H2O + 2 RCl | cytosol | 1.11.1.10 | - | -
Acyl phosphate phosphohydrolase | H2O + Acyl phosphate → Phosphate + Carboxylic acid + 2 H+ | cytosol | 3.6.1.7 | - | -
3-Acylpyruvate acylhydrolase | H2O + 3-Acylpyruvate → Pyruvate + Carboxylic acid + H+ | cytosol | 3.7.1.5 | - | -
Secondary_alcohol:NAD+ oxidoreductase | NADH + H+ + Ketone → NAD + Secondary alcohol | cytosol | 1.1.1.1 | - | -
Orthophosphoric-monoester phosphohydrolase (alkaline optimum) | H2O + Phosphate monoester → Phosphate + Alcohol + H+ | cytosol | 3.1.3.1, 3.1.3.2 | - | -
L-Histidinal:NAD+ oxidoreductase | 2 NADH + H+ + L-Histidine → H2O + 2 NAD + L-Histidinal | cytosol | 1.1.1.23 | - | -
2-Lysophosphatidylcholine acylhydrolase | 2 H2O + Lecithin → 2 Carboxylic acid + 2 H+ + Glycerophosphocholine | cytosol | 3.1.1.5 | - | -
(S)-2-Hydroxy-acid:oxygen 2-oxidoreductase | O2 + (S)-2-Hydroxyacid → H2O2 + 2-Oxo acid | cytosol | 1.1.3.15 | - | -
rxn05778 | NADH + NH3 + 2-Oxo acid → H2O + NAD + alpha-Amino acid | cytosol | 1.4.1.1, 1.4.1.2, 1.4.1.3, 1.4.1.4, 1.4.1.5, 1.4.1.7, 1.4.1.8, 1.4.1.9, 1.4.1.10, 1.4.1.12, 1.4.1.15, 1.4.1.19, 1.4.1.20 | - | -
rxn05779 | NADPH + NH3 + 2-Oxo acid → H2O + NADP + alpha-Amino acid | cytosol | 1.4.1.1, 1.4.1.2, 1.4.1.3, 1.4.1.4, 1.4.1.5, 1.4.1.7, 1.4.1.8, 1.4.1.9, 1.4.1.10, 1.4.1.12, 1.4.1.15, 1.4.1.19, 1.4.1.20 | - | -
RCH2NH2:oxygen oxidoreductase(deaminating)(flavin-containing) | H2O + O2 + H+ + RCH2NH2 → NH3 + H2O2 + RCHO | cytosol | 1.4.3.4, 1.4.3.6, 1.4.3.21 | - | -
Aldehyde:NAD+ oxidoreductase | H2O + NAD + RCHO → NADH + Carboxylic acid + 2 H+ | cytosol | 1.2.1.3 | - | -
primary_alcohol:NADP+ oxidoreductase | NADPH + H+ + RCHO → NADP + 1-Alcohol | cytosol | 1.1.1.2, 1.1.1.71 | - | -
NADH:ubiquinone oxidoreductase | NADH + H+ + Q → NAD + QH2 | cytosol | 1.6.5.3 | - | -
ATP:protein-L-histidine N(pi)-phosphotransferase | ADP + H+ + Protein N-pros-phosphohistidine → ATP + Protein histidine | cytosol | 2.7.13.1 | - | -
rxn06285 | S-Adenosyl-L-methionine + DNA adenine → S-Adenosyl-homocysteine + H+ + DNA 6-methylaminopurine | cytosol | 2.1.1.72 | - | -
S-Adenosyl-L-methionine:DNA-cytosine N-methyltransferase | S-Adenosyl-L-methionine + DNA cytosine → S-Adenosyl-homocysteine + H+ + DNA N4-methylcytosine | cytosol | 2.1.1.113 | - | -
tRNA-uridine uracilmutase | tRNA uridine → tRNA pseudouridine | cytosol | 5.4.99.12 | - | -
alpha-L-fucoside fucohydrolase | H2O + alpha-L-Fucoside → Alcohol + L-Fucose | cytosol | 3.2.1.51 | - | -
(3R)-3-Hydroxyacyl-CoA hydro-lyase | (R)-3-Hydroxyacyl-CoA ⇌ H2O + cis-2,3-Dehydroacyl-CoA | cytosol | 4.2.1.17 | - | -
rxn06394 | H2O + GM3 → Neu5Ac + LacCer | cytosol | 3.2.1.18 | - | -
tRNA-guanine:queuine tRNA-ribosyltransferase | Base Q + tRNA guanine → H+ + Guanine + tRNA queuine | cytosol | 2.4.2.29 | - | -
(S)-2-haloacid halidohydrolase | H2O + (S)-2-Haloacid ⇌ 2 H+ + Halide + (R)-2-Hydroxyacid | cytosol | 3.8.1.2, 3.8.1.10 | - | -
NADH:protein-disulfide oxidoreductase | NAD + Protein dithiol → NADH + H+ + Protein disulfide | cytosol | 1.8.1.8 | - | -
NADPH:protein-disulfide oxidoreductase | NADP + Protein dithiol ⇌ NADPH + H+ + Protein disulfide | cytosol | 1.8.1.8 | - | -
UDPglucose:poly(glycerol-phosphate) alpha-D-glucosyltransferase | UDP-glucose + (Glycerophosphate)n ⇌ UDP + alpha-D-Glucosylpoly(glycerol phosphate) | cytosol | 2.4.1.52 | - | -
S-(2-Hydroxyacyl)glutathione hydrolase | H2O + S-(2-Hydroxyacyl)glutathione → GSH + 2-Hydroxy carboxylate | cytosol | 3.1.2.6 | - | -
arsenate reductase | 2 GSH + 2 H+ + Arsenate ⇌ H2O + Oxidized glutathione + Arsenite | cytosol | 1.20.4.1 | - | -
Aminoacyl-tRNA aminoacylhydrolase | H2O + N-Substituted aminoacyl-tRNA → H+ + tRNA + N-Substituted amino acid | cytosol | 3.1.1.29 | - | -
Digalactosyl-diacylglycerol galactohydrolase | H2O + DGDG → Galactose + MGDG | cytosol | 3.2.1.22 | - | -
UDP-N-acetyl-D-glucosamine:N-acetyl-D-glucosaminyl diphosphodolichol | UDP-N-acetylglucosamine + N-Acetyl-D-glucosaminyldiphosphodolichol ⇌ UDP + Chitobiosyldiphosphodolichol | cytosol | 2.4.1.141 | - | -
Biotin:apo-[acetyl-CoA:carbondioxide ligase (ADP-forming)] ligase | ATP + H+ + BIOT + Apo-[acetyl-CoA carboxylase] → PPi + AMP + Holo-[acetyl-CoA carboxylase] | cytosol | 6.3.4.15 | - | -
rxn06760 | H2O + GD1a → Neu5Ac + GM1 | cytosol | 3.2.1.18 | - | -
D-Galactosyl-N-acetyl-D-galactosaminyl-(N-acetylneuraminyl)-D- | H2O + GM1 → Galactose + GM2 | cytosol | 3.2.1.23 | - | -
rxn06752 | H2O + GM2 → Neu5Ac + GA2 | cytosol | 3.2.1.18 | - | -
Formate acetyltransferase-glycine | S-Adenosyl-L-methionine + Dihydroflavodoxin + [Formate C-acetyltransferase]-glycine ⇌ L-Methionine + 5'-Deoxyadenosine + Flavodoxin semiquinone + [Formate C-acetyltransferase]-glycin-2-yl radical | cytosol | 1.97.1.4 | - | -
L-methionine:thioredoxin-disulfide S-oxidoreductase | H2O + L-Methionine + trdox ⇌ trdrd + L-Methionine (S)-S-oxide | cytosol | 1.8.4.11, 1.8.4.13 | - | -
cysteine synthase (Thiosulfate) | H2S2O3 + O-Acetyl-L-serine + trdrd → Acetate + Sulfite + L-Cysteine + trdox | cytosol | 4.2.99.8, 2.5.1.47, 2.5.1.49 | - | -
peptide-L-methionine:thioredoxin-disulfide S-oxidoreductase | H2O + trdox + Peptide-L-methionine ⇌ trdrd + Peptide-L-methionine (S)-S-oxide | cytosol | 1.8.4.11 | - | -
2'-Deoxyribonucleoside diphosphate:oxidized-thioredoxin | trdrd + Ribonucleoside diphosphate → H2O + 2'-Deoxyribonucleoside diphosphate + trdox | cytosol | 1.17.4.1 | - | -
peptide-methionine:thioredoxin-disulfide S-oxidoreductase | H2O + trdox + Peptide-L-methionine ⇌ trdrd + Peptide-L-methionine (R)-S-oxide | cytosol | 1.8.4.12 | - | -
2'-Deoxyribonucleoside triphosphate:oxydized-thioredoxin | Ribonucleoside triphosphate + trdrd → H2O + 2'-Deoxyribonucleoside triphosphate + trdox | cytosol | 1.17.4.2 | - | -
Cyanoglycoside glucohydrolase | H2O + Cyanoglycoside → D-Glucose + Cyanohydrin | cytosol | 3.2.1.21 | - | -
rxn06889 | cis-3-Chloro-2-propene-1-ol → 2 H+ + cis-3-Chloroallyl aldehyde | cytosol | 1.1.1.1 | - | -
rxn07056 | H2O + Amide → NH3 + Carboxylic acid | cytosol | 3.5.1.1, 3.5.1.2, 3.5.1.3, 3.5.1.4, 3.5.1.5, 3.5.1.6, 3.5.1.12, 3.5.1.19, 3.5.1.20, 3.5.1.29, 3.5.1.30, 3.5.1.35, 3.5.1.38, 3.5.1.42, 3.5.1.43, 3.5.1.44 | - | -
rxn07059 | NH3 + Amide → H2O + H+ + Amidines | cytosol | 3.5.3.5, 3.5.3.6, 3.5.3.9, 3.5.3.12, 3.5.3.13 | - | -
rxn07846 | 2 GTP ⇌ 2 PPi + cdiGMP | cytosol | 4.6.1.- | - | -
3-oxoacyl-[acyl-carrier-protein] reductase (n-C12:1) | NADPH + H+ + 3-oxo-cis-dodec-5-enoyl-[acyl-carrier protein] → NADP + (R)-3-hydroxy-cis-dodec-5-enoyl-[acyl-carrier protein] | cytosol | 1.1.1.100 | - | -
3-oxoacyl-[acyl-carrier-protein] reductase (n-C14:1) | NADPH + H+ + 3-oxo-cis-myristol-7-eoyl-[acyl-carrier protein] → NADP + (R)-3-hydroxy-cis-myristol-7-eoyl-[acyl-carrier protein] | cytosol | 1.1.1.100 | - | -
3-oxoacyl-[acyl-carrier-protein] reductase (n-C16:1) | NADPH + H+ + 3-oxo-cis-palm-9-eoyl-[acyl-carrier protein] → NADP + (R)-3-hydroxy-cis-palm-9-eoyl-[acyl-carrier protein] | cytosol | 1.1.1.100 | - | -
3-oxoacyl-[acyl-carrier-protein] reductase (n-C18:0) | NADPH + H+ + 3-Oxooctadecanoyl-[acyl-carrier protein] → NADP + R-3-Hydroxyoctadecanoyl-acyl-carrierprotein- | cytosol | 1.1.1.100 | - | -
3-oxoacyl-[acyl-carrier-protein] reductase (n-C18:1) | NADPH + H+ + 3-oxo-cis-vacc-11-enoyl-[acyl-carrier protein] → NADP + (R)-3-hydroxy-cis-vacc-11-enoyl-[acyl-carrier protein] | cytosol | 1.1.1.100 | - | -
3-oxoacyl-[acyl-carrier-protein] reductase (n-C4:0) | NADPH + H+ + Acetoacetyl-ACP → NADP + (R)-3-Hydroxyacyl-[acyl-carrier protein] | cytosol | 1.1.1.100 | - | -
Arbutin 6-phosphate glucohydrolase | H2O + Arbutin-6P → D-glucose-6-phosphate + Quinol | cytosol | 3.2.1.86 | - | -
N-acetyl-D-galactosamine 1-phosphatase (periplasm) | H2O + N-Acetyl-D-galactosamine 1-phosphate → Phosphate + H+ + N-Acetyl-D-chondrosamine | cytosol | 3.1.3.10 | - | -
N-acetyl-D-glucosamine 1-phosphatase (periplasm) | H2O + N-Acetyl-D-glucosamine1-phosphate → Phosphate + H+ + N-Acetyl-D-glucosamine | cytosol | 3.1.3.10 | - | -
diacylglycerol kinase (n-C12:0) | ATP + 1,2-Diacyl-sn-glycerol didodecanoyl → ADP + 1,2-didodecanoyl-sn-glycerol 3-phosphate | cytosol | 2.7.1.107 | - | -
diacylglycerol kinase (n-C14:0) | ATP + 1,2-Diacyl-sn-glycerol ditetradecanoyl → ADP + 1,2-ditetradecanoyl-sn-glycerol 3-phosphate | cytosol | 2.7.1.107 | - | -
diacylglycerol kinase (n-C14:1) | ATP + 1,2-Diacyl-sn-glycerol ditetradec-7-enoyl → ADP + 1,2-ditetradec-7-enoyl-sn-glycerol 3-phosphate | cytosol | 2.7.1.107 | - | -
diacylglycerol kinase (n-C16:0) | ATP + 1,2-Diacyl-sn-glycerol dihexadecanoyl → ADP + 1,2-dihexadecanoyl-sn-glycerol 3-phosphate | cytosol | 2.7.1.107 | - | -
diacylglycerol kinase (n-C16:1) | ATP + 1,2-Diacyl-sn-glycerol dihexadec-9-enoyl → ADP + 1,2-dihexadec-9-enoyl-sn-glycerol 3-phosphate | cytosol | 2.7.1.107 | - | -
diacylglycerol kinase (n-C18:0) | ATP + 1,2-Diacyl-sn-glycerol dioctadecanoyl → ADP + 1,2-dioctadecanoyl-sn-glycerol 3-phosphate | cytosol | 2.7.1.107 | - | -
diacylglycerol kinase (n-C18:1) | ATP + 1,2-Diacyl-sn-glycerol dioctadec-11-enoyl → ADP + 1,2-dioctadec-11-enoyl-sn-glycerol 3-phosphate | cytosol | 2.7.1.107 | - | -
3-hydroxyacyl-CoA dehydratase (3-hydroxyoctadecanoyl-CoA) | H2O + (2E)-Octadecenoyl-CoA → (S)-3-Hydroxyoctadecanoyl-CoA | cytosol | 4.2.1.17 | - | -
fatty-acyl-ACP hydrolase | H2O + Tetradecenoyl-ACP → H+ + ACP + tetradecenoate | cytosol | 3.1.2.14 | - | -
fatty-acyl-ACP hydrolase | H2O + Hexadecenoyl-ACP → H+ + ACP + hexadecenoate | cytosol | 3.1.2.14 | - | -
fatty-acid-CoA ligase (decanoate transport via vectoral Co-A coupling) | ATP + CoA + H+ + Decanoate → PPi + AMP + Decanoyl-CoA | cytosol | 6.2.1.3 | - | -
fatty-acid-CoA ligase (hexanoate transport via vectoral Co-A coupling) | ATP + CoA + H+ + Hexanoate → PPi + AMP + Hexanoyl-CoA | cytosol | 6.2.1.3 | - | -
fatty-acid-CoA ligase (octanoate transport via vectoral Co-A coupling) | ATP + CoA + H+ + octanoate → PPi + AMP + Octanoyl-CoA | cytosol | 6.2.1.3 | - | -
D-galactose 1-phosphatase | H2O + D-Galactose 1-phosphate → Phosphate + H+ + Galactose | cytosol | 3.1.3.10 | - | -
Glycerophosphodiester phosphodiesterase (Glycerophosphoserine) | H2O + Glycerophosphoserine → L-Serine + Glycerol-3-phosphate | cytosol | 3.1.4.46 | - | -
2,3-Dihydroxybenzoate:L-serine ligase | ATP + L-Serine + 2,3-Dihydroxybenzoate → ADP + Phosphate + H+ + 2,3-Dihydroxy-N-benzoyl-L-serine | cytosol | 6.3.2.14 | - | -
2,3-Dihydroxybenzoate:L-serine ligase | ATP + L-Serine + 2,3-Dihydroxybenzoate → PPi + AMP + 2,3-Dihydroxy-N-benzoyl-L-serine | cytosol | 6.3.2.14 | - | -
Phosphatidylserine syntase (Ecoli) | L-Serine + CDP-diacylglycerol → CMP + phosphatidylserine (Ecoli) | cytosol | 2.7.8.8 | - | -
Lysophospholipase L1 (2-acylglycerophosphoethanolamine, n-C12:0) (periplasm) | H2O + 1-Acyl-sn-glycero-3-phosphoethanolamine dodecanoyl → H+ + Glycerophosphoethanolamine + ddca | cytosol | 3.1.1.5 | - | -
Lysophospholipase L1 (2-acylglycerophosphoethanolamine, n-C14:0) (periplasm) | H2O + 1-Acyl-sn-glycero-3-phosphoethanolamine tetradecanoyl → H+ + Glycerophosphoethanolamine + Myristic acid | cytosol | 3.1.1.5 | - | -
Lysophospholipase L1 (2-acylglycerophosphoethanolamine, n-C14:1) (periplasm) | H2O + 1-Acyl-sn-glycero-3-phosphoethanolamine tetradec-7-enoyl → H+ + Glycerophosphoethanolamine + tetradecenoate | cytosol | 3.1.1.5 | - | -
Lysophospholipase L1 (2-acylglycerophosphoethanolamine, n-C16:0) (periplasm) | H2O + 1-Acyl-sn-glycero-3-phosphoethanolamine hexadecanoyl → H+ + Palmitate + Glycerophosphoethanolamine | cytosol | 3.1.1.5 | - | -
Lysophospholipase L1 (2-acylglycerophosphoethanolamine, n-C16:1) (periplasm) | H2O + 1-Acyl-sn-glycero-3-phosphoethanolamine hexadec-9-enoyl → H+ + Glycerophosphoethanolamine + hexadecenoate | cytosol | 3.1.1.5 | - | -
Lysophospholipase L1 (2-acylglycerophosphoethanolamine, n-C18:0) (periplasm) | H2O + H+ + L-2-Lysophosphatidylethanolamine → Glycerophosphoethanolamine + ocdca | cytosol | 3.1.1.5 | - | -
Lysophospholipase L1 (2-acylglycerophosphoethanolamine, n-C18:1) (periplasm) | H2O + L-2-Lysophosphatidylethanolamine → H+ + Glycerophosphoethanolamine + octadecenoate | cytosol | 3.1.1.5 | - | -
Lysophospholipase L1 (2-acylglycerophosphoglycerol, n-C12:0) (periplasm) | H2O + 1-Acyl-sn-glycero-3-phosphoglycerol dodecanoyl → H+ + ddca + Glycerophosphoglycerol | cytosol | 3.1.1.5 | - | -
Glycerophosphodiester phosphodiesterase (Glycerophosphoglycerol) | H2O + Glycerophosphoglycerol → Glycerol-3-phosphate + Glycerol | cytosol | 3.1.4.46 | - | -
Lysophospholipase L1 (2-acylglycerophosphoglycerol, n-C14:0) (periplasm) | H2O + 1-Acyl-sn-glycero-3-phosphoglycerol tetradecanoyl → H+ + Glycerophosphoglycerol + Myristic acid | cytosol | 3.1.1.5 | - | -
Lysophospholipase L1 (2-acylglycerophosphoglycerol, n-C14:1) (periplasm) | H2O + 1-Acyl-sn-glycero-3-phosphoglycerol tetradec-7-enoyl → H+ + Glycerophosphoglycerol + tetradecenoate | cytosol | 3.1.1.5 | - | -
Lysophospholipase L1 (2-acylglycerophosphoglycerol, n-C16:0) (periplasm) | H2O + 1-Acyl-sn-glycero-3-phosphoglycerol hexadecanoyl → H+ + Palmitate + Glycerophosphoglycerol | cytosol | 3.1.1.5 | - | -
Lysophospholipase L1 (2-acylglycerophosphoglycerol, n-C16:1) (periplasm) | H2O + 1-Acyl-sn-glycero-3-phosphoglycerol hexadec-9-enoyl → H+ + Glycerophosphoglycerol + hexadecenoate | cytosol | 3.1.1.5 | - | -
Lysophospholipase L1 (2-acylglycerophosphoglycerol, n-C18:0) (periplasm) | H2O + 1-Acyl-sn-glycero-3-phosphoglycerol octadecanoyl → H+ + ocdca + Glycerophosphoglycerol | cytosol | 3.1.1.5 | - | -
Lysophospholipase L1 (2-acylglycerophosphoglycerol, n-C18:1) (periplasm) | H2O + 1-Acyl-sn-glycero-3-phosphoglycerol octadec-11-enoyl → H+ + Glycerophosphoglycerol + octadecenoate | cytosol | 3.1.1.5 | - | -
Lysophospholipase L2 (2-acylglycerophosphotidate, n-C12:0) | H2O + 2-dodecanoyl-sn-glycerol 3-phosphate → H+ + Glycerol-3-phosphate + ddca | cytosol | 3.1.1.5 | - | -
Lysophospholipase L2 (2-acylglycerophosphotidate, n-C14:0) | H2O + 2-tetradecanoyl-sn-glycerol 3-phosphate → H+ + Glycerol-3-phosphate + Myristic acid | cytosol | 3.1.1.5 | - | -
Lysophospholipase L2 (2-acylglycerophosphotidate, n-C14:1) | H2O + 2-tetradec-7-enoyl-sn-glycerol 3-phosphate → H+ + Glycerol-3-phosphate + tetradecenoate | cytosol | 3.1.1.5 | - | -
Lysophospholipase L2 (2-acylglycerophosphotidate, n-C16:0) | H2O + 2-hexadecanoyl-sn-glycerol 3-phosphate → H+ + Glycerol-3-phosphate + Palmitate | cytosol | 3.1.1.5 | - | -
Lysophospholipase L2 (2-acylglycerophosphotidate, n-C16:1) | H2O + 2-hexadec-9-enoyl-sn-glycerol 3-phosphate → H+ + Glycerol-3-phosphate + hexadecenoate | cytosol | 3.1.1.5 | - | -
Lysophospholipase L2 (2-acylglycerophosphotidate, n-C18:0) | H2O + 2-octadecanoyl-sn-glycerol 3-phosphate → H+ + Glycerol-3-phosphate + ocdca | cytosol | 3.1.1.5 | - | -
Lysophospholipase L2 (2-acylglycerophosphotidate, n-C18:1) | H2O + 2-octadec-11-enoyl-sn-glycerol 3-phosphate → H+ + Glycerol-3-phosphate + octadecenoate | cytosol | 3.1.1.5 | - | -
Lysophospholipase L2 (2-acylglycerophosphoethanolamine, n-C12:0) | H2O + 2-Acyl-sn-glycero-3-phosphoethanolamine dodecanoyl → H+ + Glycerophosphoethanolamine + ddca | cytosol | 3.1.1.5 | - | -
Lysophospholipase L2 (2-acylglycerophosphoethanolamine, n-C14:0) | H2O + 2-Acyl-sn-glycero-3-phosphoethanolamine tetradecanoyl → H+ + Glycerophosphoethanolamine + Myristic acid | cytosol | 3.1.1.5 | - | -
Lysophospholipase L2 (2-acylglycerophosphoethanolamine, n-C14:1) | H2O + 2-Acyl-sn-glycero-3-phosphoethanolamine tetradec-7-enoyl → H+ + Glycerophosphoethanolamine + tetradecenoate | cytosol | 3.1.1.5 | - | -
Lysophospholipase L2 (2-acylglycerophosphoethanolamine, n-C16:0) | H2O + 2-Acyl-sn-glycero-3-phosphoethanolamine (n-C16:0) → H+ + Palmitate + Glycerophosphoethanolamine | cytosol | 3.1.1.5 | - | -
Lysophospholipase L2 (2-acylglycerophosphoethanolamine, n-C16:1) | H2O + 2-Acyl-sn-glycero-3-phosphoethanolamine hexadec-9-enoyl → H+ + Glycerophosphoethanolamine + hexadecenoate | cytosol | 3.1.1.5 | - | -
Lysophospholipase L2 (2-acylglycerophosphoethanolamine, n-C18:0) | H2O + 2-Acyl-sn-glycero-3-phosphoethanolamine (n-C18:0) → H+ + Glycerophosphoethanolamine + ocdca | cytosol | 3.1.1.5 | - | -
Lysophospholipase L2 (2-acylglycerophosphoethanolamine, n-C18:1) | H2O + 2-Acyl-sn-glycero-3-phosphoethanolamine octadec-11-enoyl → H+ + Glycerophosphoethanolamine + octadecenoate | cytosol | 3.1.1.5 | - | -
Lysophospholipase L2 (2-acylglycerophosphoglycerol, n-C12:0) | H2O + 2-Acyl-sn-glycero-3-phosphoglycerol dodecanoyl → H+ + ddca + Glycerophosphoglycerol | cytosol | 3.1.1.5 | - | -
Lysophospholipase L2 (2-acylglycerophosphoglycerol, n-C14:0) | H2O + 2-Acyl-sn-glycero-3-phosphoglycerol tetradecanoyl → H+ + Glycerophosphoglycerol + Myristic acid | cytosol | 3.1.1.5 | - | -
Lysophospholipase L2 (2-acylglycerophosphoglycerol, n-C14:1) | H2O + 2-Acyl-sn-glycero-3-phosphoglycerol tetradec-7-enoyl → H+ + Glycerophosphoglycerol + tetradecenoate | cytosol | 3.1.1.5 | - | -
Lysophospholipase L2 (2-acylglycerophosphoglycerol, n-C16:0) | H2O + 2-Acyl-sn-glycero-3-phosphoglycerol hexadecanoyl → H+ + Palmitate + Glycerophosphoglycerol | cytosol | 3.1.1.5 | - | -
Lysophospholipase L2 (2-acylglycerophosphoglycerol, n-C16:1) | H2O + 2-Acyl-sn-glycero-3-phosphoglycerol hexadec-9-enoyl → H+ + Glycerophosphoglycerol + hexadecenoate | cytosol | 3.1.1.5 | - | -
Lysophospholipase L2 (2-acylglycerophosphoglycerol, n-C18:0) | H2O + 2-Acyl-sn-glycero-3-phosphoglycerol octadecanoyl → H+ + ocdca + Glycerophosphoglycerol | cytosol | 3.1.1.5 | - | -
Lysophospholipase L2 (2-acylglycerophosphoglycerol, n-C18:1) | H2O + 2-Acyl-sn-glycero-3-phosphoglycerol octadec-11-enoyl → H+ + Glycerophosphoglycerol + octadecenoate | cytosol | 3.1.1.5 | - | -
Lysyl-tRNA synthetase | ATP + L-Lysine + H+ + tRNA(Lys) → PPi + AMP + L-Lysine-tRNA (Lys) | cytosol | 6.1.1.6 | - | -
murein L,D-carboxypeptidase (murein5px4p) (periplasm) | H2O + two disacharide linked murein units, pentapeptide crosslinked tetrapeptide (A2pm->D-ala) (middle of chain) ⇌ Ala-Ala + two disacharide linked murein units, tripeptide crosslinked tetrapeptide (A2pm->D-ala) (middle of chain) | cytosol | 3.4.17.13 | - | -
murein L,D-carboxypeptidase (murein5p5p) (periplasm) | H2O + two linked disacharide pentapeptide murein units (uncrosslinked, middle of chain) ⇌ Ala-Ala + two linked disacharide pentapeptide and tripeptide murein units (uncrosslinked, middle of chain) | cytosol | 3.4.17.13 | - | -
5'-nucleotidase (dIMP) | H2O + dIMP → Phosphate + H+ + Deoxyinosine | cytosol | 3.1.3.5 | - | -
nucleoside-triphosphatase (dITP) | H2O + dITP → Phosphate + H+ + dIDP | cytosol | 3.6.1.15 | - | -
nucleoside-triphosphatase (XTP) | H2O + XTP → Phosphate + H+ + XDP | cytosol | 3.6.1.15 | - | -
Nucleoside triphosphate tripolyhydrolase | H2O + GTP → H+ + Guanosine + Triphosphate | cytosol | 3.1.5.1 | - | -
polyphosphate kinase | ATP + Phosphate + H+ ⇌ ADP + PPi | cytosol | 2.7.4.1 | - | -
L-sorbitol dehydrogenase (L-sorbose-producing) | NADH + H+ + L-Sorbose → NAD + D-Gulitol | cytosol | 1.1.1.14 | - | -
1,4-alpha-glucan branching enzyme | Amylose ⇌ Glycogen | cytosol | 2.4.1.18 | - | -
cpd00155 phosphorylase | Phosphate + H+ + Glycogen ⇌ Glucose-1-phosphate + glycogen(n-1) | cytosol | 2.4.1.1 | - | -
glycogen phosphorylase | Phosphate + H+ + branching glycogen ⇌ Glucose-1-phosphate + glycogen(n-1)branch | cytosol | 2.4.1.1 | - | -
glycogen synthase (ADPGlc) | ADPglucose + glycogen(n-1) ⇌ ADP + Glycogen | cytosol | 2.4.1.21 | - | -
1,4-alpha-glucan branching enzyme (glycogen -> bglycogen) | Glycogen ⇌ branching glycogen | cytosol | 2.4.1.18 | - | -
glycogen synthase (UDPGlc) | UDP-glucose + glycogen(n-1) ⇌ UDP + Glycogen | cytosol | 2.4.1.11 | - | -
glutamate-5-semialdehyde dehydrogenase | NADH + L-Glutamyl 5-phosphate ⇌ NAD + Phosphate + L-Glutamate5-semialdehyde | cytosol | 1.2.1.41 | - | -
fatty-acid--CoA ligase (n-C26:0), peroxisomal | ATP + CoA + H+ + hexacosanoate → PPi + AMP + Hexacosanoyl-CoA | cytosol | 6.2.1.3 | - | -
fatty-acid--CoA ligase (n-C24:0), peroxisomal | ATP + CoA + H+ + tetracosanoate → PPi + AMP + Lignoceroyl-CoA | cytosol | 6.2.1.3 | - | -
fatty-acyl-ACP hydrolase | H2O + Octadecynoyl-ACP → H+ + ACP + octadecynoate | cytosol | 3.1.2.14 | - | -
fatty-acid--CoA ligase (octadecynoate) | ATP + CoA + H+ + octadecynoate → PPi + AMP + Octadecynoyl-CoA | cytosol | 6.2.1.3 | - | -
fatty-acyl-ACP hydrolase | H2O + Octadecenoyl-ACP → H+ + ACP + octadecenoate | cytosol | 3.1.2.14 | - | -
3-hydroxyacyl-CoA dehydratase (3-hydroxyhexacosyl-CoA), peroxisomal | H2O + trans-Hexacos-2-enoyl-CoA ⇌ (S)-3-Hydroxyhexacosyl-CoA | cytosol | 4.2.1.17 | - | -
nucleoside-triphosphatase (dGTP) | H2O + dGTP → Phosphate + H+ + dGDP | cytosol | 3.6.1.15 | - | -
4-amino-5-hydroxymethyl-2-methylpyrimidine synthetase | AIR → Phosphate + Glycolaldehyde + Toxopyrimidine | cytosol | - | - | -
cytosine 5-methyltransferase | S-Adenosyl-L-methionine + Cytosine → S-Adenosyl-homocysteine + H+ + 5-Methylcytosine | cytosol | 2.1.1.37 | - | -
dihydroxy-acid dehydratase (2,3-dihydroxy-3-methylpentanoate) | 2,3-Dihydroxy-3-methylvalerate → H2O + (R)-2-Oxo-3-methylpentanoate | cytosol | 4.2.1.9 | - | -
alpha-amylase | Starch ⇌ Dextrin | cytosol | 3.2.1.1 | - | -
alpha-N-arabinofuranosidase | 2 H2O + Arabinan ⇌ 3 L-Arabinose | cytosol | 3.2.1.55 | - | -
Salicin 6-phosphate glucohydrolase | H2O + Salicin-6P → D-glucose-6-phosphate + Saligenin | cytosol | 3.2.1.86 | - | -
xylan 1,4-beta-xylosidase | H2O + 1,4-beta-D-Xylan ⇌ Xylose | cytosol | 3.2.1.37 | - | -
fatty-acid--CoA ligase (Iso-C16:1) | ATP + CoA + Fatty acid (Iso-C16:1) → PPi + AMP + Iso-C16:1 CoA | cytosol | 6.2.1.3 | - | -
fatty-acid--CoA ligase (anteiso-C17:1) | ATP + CoA + Fatty acid (Anteiso-C17:1) → PPi + AMP + Anteiso-C17:1 CoA | cytosol | 6.2.1.3 | - | -
fatty-acid--CoA ligase (Iso-C17:1) | ATP + CoA + Fatty acid (Iso-C17:1) → PPi + AMP + Iso-C17:1 CoA | cytosol | 6.2.1.3 | - | -
dCMP deaminase (CMP) | H2O + CMP + H+ → NH3 + UMP | cytosol | 3.5.4.12 | - | -
NAD kinase (GTP) | NAD + GTP → NADP + GDP | cytosol | 2.7.1.23 | - | -
NAD kinase (dGTP) | NAD + dGTP → NADP + dGDP | cytosol | 2.7.1.23 | - | -
NAD kinase (dTTP) | NAD + TTP → NADP + dTDP | cytosol | 2.7.1.23 | - | -
choline dehydrogenase (FAD-dependent) | FAD + Choline ⇌ Betaine aldehyde + FADH2 | cytosol | 1.1.99.1 | - | -
Choline:(acceptor) 1-oxidoreductase | H2O + FAD + Betaine aldehyde → H+ + BET + FADH2 | cytosol | 1.1.99.1 | - | -
Choline 1-oxidoreductase | H2O + Pyrroloquinoline-quinone + Betaine aldehyde → H+ + BET + PQQH2 | cytosol | 1.1.99.1 | - | -
cob(I)alamin adenosyltransferase | H2O + ATP + Cbl ⇌ Phosphate + PPi + Calomide | cytosol | 2.5.1.17 | - | -
CDP-glycerol:poly(glycerophosphate) glycerophosphotransferase | 45 CDPglycerol + N-Acetyl-beta-D-mannosaminyl-1,4-N-acetyl-D- glucosaminyldiphosphoundecaprenol → 45 CMP + Prenol-45n teichoic acid | cytosol | 2.7.8.12 | - | -
Poly(glycerol-phosphate) alpha-glucosyltransferase | 45 UDP-glucose + Prenol-45n teichoic acid → 45 UDP + Prenol-45n teichoic acid-glucose substituted | cytosol | 2.4.1.52 | - | -
Teichoic acid (unsubstituted) export | Prenol-45n teichoic acid + Peptidoglycan polymer (n-1 subunits) → Undecaprenylphosphate + glycerol teichoic acid (n=45), linked, unsubstituted | cytosol | 3.6.3.40 | - | -
isoheptadecanoyl-Diacylglycerol kinase | ATP + 1,2-Diisoheptadecanoyl-sn-glycerol → ADP + 1,2-diisoheptadecanoyl-sn-glycerol 3-phosphate | cytosol | 2.7.1.107 | - | -
anteisoheptadecanoyl-Diacylglycerol kinase | ATP + 1,2-Dianteisoheptadecanoyl-sn-glycerol → ADP + 1,2-dianteisoheptadecanoyl-sn-glycerol 3-phosphate | cytosol | 2.7.1.107 | - | -
isotetradecanoyl-Diacylglycerol kinase | ATP + 1,2-Diisotetradecanoyl-sn-glycerol → ADP + 1,2-diisotetradecanoyl-sn-glycerol 3-phosphate | cytosol | 2.7.1.107 | - | -
isopentadecanoyl-Diacylglycerol kinase | ATP + 1,2-Diisopentadecanoyl-sn-glycerol → ADP + 1,2-diisopentadecanoyl-sn-glycerol 3-phosphate | cytosol | 2.7.1.107 | - | -
anteisopentadecanoyl-Diacylglycerol kinase | ATP + 1,2-Dianteisopentadecanoyl-sn-glycerol → ADP + 1,2-dianteisopentadecanoyl-sn-glycerol 3-phosphate | cytosol | 2.7.1.107 | - | -
isohexadecanoyl-Diacylglycerol kinase | ATP + 1,2-Diisohexadecanoyl-sn-glycerol → ADP + 1,2-diisohexadecanoyl-sn-glycerol 3-phosphate | cytosol | 2.7.1.107 | - | -
palmitoyl-lipoteichoic acid synthesis (n=24), linked, unsubstituted | 24 CDPglycerol + Diglucosyl-1,2 dipalmitoylglycerol → 24 CMP + Palmitoyllipoteichoic acid (n=24), linked, unsubstituted | cytosol | 2.7.8.12 | - | -
palmitoyl-lipoteichoic acid synthesis (n=24), linked, glucose substituted | 24 UDP-glucose + Palmitoyllipoteichoic acid (n=24), linked, unsubstituted → 24 UDP + Palmitoyllipoteichoic acid (n=24), linked, glucose substituted | cytosol | 2.4.1.52 | - | -
myristoyl-lipoteichoic acid synthesis (n=24), linked, unsubstituted | 24 CDPglycerol + Diglucosyl-1,2 dimyristoylglycerol → 24 CMP + Myristoyllipoteichoic acid (n=24), linked, unsubstituted | cytosol | 2.7.8.12 | - | -
myristoyl-lipoteichoic acid synthesis (n=24), linked, glucose substituted | 24 UDP-glucose + Myristoyllipoteichoic acid (n=24), linked, unsubstituted → 24 UDP + Myristoyllipoteichoic acid (n=24), linked, glucose substituted | cytosol | 2.4.1.52 | - | -
stearoyl-lipoteichoic acid synthesis (n=24), linked, unsubstituted | 24 CDPglycerol + Diglucosyl-1,2 distearoylglycerol → 24 CMP + Stearoyllipoteichoic acid (n=24), linked, unsubstituted | cytosol | 2.7.8.12 | - | -
stearoyl-lipoteichoic acid synthesis (n=24), linked, glucose substituted | 24 UDP-glucose + Stearoyllipoteichoic acid (n=24), linked, unsubstituted → 24 UDP + Stearoyllipoteichoic acid (n=24), linked, glucose substituted | cytosol | 2.4.1.52 | - | -
isoheptadecanoyl-lipoteichoic acid synthesis (n=24), linked, unsubstituted | 24 CDPglycerol + Diglucosyl-1,2 diisoheptadecanoylglycerol → 24 CMP + Isoheptadecanoyllipoteichoic acid (n=24), linked, unsubstituted | cytosol | 2.7.8.12 | - | -
isoheptadecanoyl-lipoteichoic acid synthesis (n=24), linked, glucose substituted | 24 UDP-glucose + Isoheptadecanoyllipoteichoic acid (n=24), linked, unsubstituted → 24 UDP + Isoheptadecanoyllipoteichoic acid (n=24), linked, glucose substituted | cytosol | 2.4.1.52 | - | -
anteisoheptadecanoyl-lipoteichoic acid synthesis (n=24), linked, unsubstituted | 24 CDPglycerol + Diglucosyl-1,2 dianteisoheptadecanoylglycerol → 24 CMP + Anteisoheptadecanoyllipoteichoic acid (n=24), linked, unsubstituted | cytosol | 2.7.8.12 | - | -
anteisoheptadecanoyl-lipoteichoic acid synthesis (n=24), linked, glucose substituted | 24 UDP-glucose + Anteisoheptadecanoyllipoteichoic acid (n=24), linked, unsubstituted → 24 UDP + Anteisoheptadecanoyllipoteichoic acid (n=24), linked, glucose substituted | cytosol | 2.4.1.52 | - | -
isotetradecanoyl-lipoteichoic acid synthesis (n=24), linked, unsubstituted | 24 CDPglycerol + Diglucosyl-1,2 diisotetradecanoylglycerol → 24 CMP + Isotetradecanoyllipoteichoic acid (n=24), linked, unsubstituted | cytosol | 2.7.8.12 | - | -
isotetradecanoyl-lipoteichoic acid synthesis (n=24), linked, glucose substituted | 24 UDP-glucose + Isotetradecanoyllipoteichoic acid (n=24), linked, unsubstituted → 24 UDP + Isotetradecanoyllipoteichoic acid (n=24), linked, glucose substituted | cytosol | 2.4.1.52 | - | -
isopentadecanoyl-lipoteichoic acid synthesis (n=24), linked, unsubstituted | 24 CDPglycerol + Diglucosyl-1,2 diisopentadecanoylglycerol → 24 CMP + Isopentadecanoyllipoteichoic acid (n=24), linked, unsubstituted | cytosol | 2.7.8.12 | - | -
isopentadecanoyl-lipoteichoic acid synthesis (n=24), linked, glucose substituted | 24 UDP-glucose + Isopentadecanoyllipoteichoic acid (n=24), linked, unsubstituted → 24 UDP + Isopentadecanoyllipoteichoic acid (n=24), linked, glucose substituted | cytosol | 2.4.1.52 | - | -
anteisopentadecanoyl-lipoteichoic acid synthesis (n=24), linked, unsubstituted | 24 CDPglycerol + Diglucosyl-1,2 dianteisopentadecanoylglycerol → 24 CMP + Anteisopentadecanoyllipoteichoic acid (n=24), linked, unsubstituted | cytosol | 2.7.8.12 | - | -
anteisopentadecanoyl-lipoteichoic acid synthesis (n=24), linked, glucose substituted | 24 UDP-glucose + Anteisopentadecanoyllipoteichoic acid (n=24), linked, unsubstituted → 24 UDP + Anteisopentadecanoyllipoteichoic acid (n=24), linked, glucose substituted | cytosol | 2.4.1.52 | - | -
isohexadecanoyl-lipoteichoic acid synthesis (n=24), linked, unsubstituted | 24 CDPglycerol + Diglucosyl-1,2 diisohexadecanoylglycerol → 24 CMP + Isohexadecanoyllipoteichoic acid (n=24), linked, unsubstituted | cytosol | 2.7.8.12 | - | -
isohexadecanoyl-lipoteichoic acid synthesis (n=24), linked, glucose substituted | 24 UDP-glucose + Isohexadecanoyllipoteichoic acid (n=24), linked, unsubstituted → 24 UDP + Isohexadecanoyllipoteichoic acid (n=24), linked, glucose substituted | cytosol | 2.4.1.52 | - | -
fatty-acid--CoA ligase (Iso-C14:0) | ATP + CoA + H+ + fa1 → PPi + AMP + Iso-C14:0 CoA | cytosol | 6.2.1.3 | - | -
fatty-acid--CoA ligase (anteiso-C15:0) | ATP + CoA + H+ + fa4 → PPi + AMP + Anteiso-C15:0 CoA | cytosol | 6.2.1.3 | - | -
fatty-acid--CoA ligase (Iso-C15:0) | ATP + CoA + H+ + fa3 → PPi + AMP + Iso-C15:0 CoA | cytosol | 6.2.1.3 | - | -
fatty-acid--CoA ligase (Iso-C16:0) | ATP + CoA + H+ + fa6 → PPi + AMP + Iso-C16:0 CoA | cytosol | 6.2.1.3 | - | -
fatty-acid--CoA ligase (anteiso-C17:0) | ATP + CoA + H+ + fa12 → PPi + AMP + Anteiso-C17:0 CoA | cytosol | 6.2.1.3 | - | -
fatty-acid--CoA ligase (Iso-C17:0) | ATP + CoA + H+ + fa11 → PPi + AMP + Iso-C17:0 CoA | cytosol | 6.2.1.3 | - | -
S-Adenosyl-L-methionine:tRNA (guanine-N1-)-methyltransferase | S-Adenosyl-L-methionine + tRNA guanine → S-Adenosyl-homocysteine + H+ + tRNA containing N1-methylguanine | cytosol | 2.1.1.31 | - | -
S-Adenosyl-L-methionine:tRNA (guanine-N7-)-methyltransferase | S-Adenosyl-L-methionine + tRNA guanine → S-Adenosyl-homocysteine + tRNA containing N7-methylguanine | cytosol | 2.1.1.33 | - | -
rxn11599 | H2O + Penicillin G → H+ + Benzylpenicilloic acid | cytosol | 3.5.2.6 | - | -
4-(phosphonooxy)threonine:NAD oxidoreductase | NAD + 4-(Phosphonooxy)-threonine ⇌ NADH + CO2 + 3-Amino-2-oxopropyl phosphate | cytosol | 1.1.1.262 | - | -
Choline:(PQQ) 1-oxidoreductase | Pyrroloquinoline-quinone + Choline → Betaine aldehyde + PQQH2 | cytosol | 1.1.99.1 | - | -
ferrochelatase | Fe2+ + Protoporphyrin ⇌ Heme + 2 H+ | cytosol | - | - | -
adenine phosphoribosyltransferase | PPi + AICAR ⇌ PRPP + C04051 | cytosol | 2.4.2.7 | - | -
3-Hydroxybutyryl-CoA-hydratase | H2O + Crotonyl-CoA ⇌ 3-Hydroxybutyryl-CoA | cytosol | - | - | -
3-Hydroxybutyryl-CoA-reductase | NAD + 3-Hydroxybutyryl-CoA ⇌ NADH + H+ + Acetoacetyl-CoA | cytosol | - | - | -
ferredoxin-NADP reductase | NADP + H+ + ferrodoxin (reduced form 4:2) ⇌ NADPH + ferrodoxin (oxidized form 4:2) | cytosol | 1.18.1.2 | - | -
D-lactate dehydrogenase | D-Lactate + Menaquinone 7 → Pyruvate + mql7 | cytosol | 1.1.2.4 | - | -
D-lactate dehydrogenase | D-Lactate + methylmenaquinone 7 → Pyruvate + methymenaquinol 7 | cytosol | 1.1.2.4 | - | -
proline oxidase | L-Proline + Ubiquinone-8 → H+ + 1-Pyrroline-5-carboxylate + Ubiquinol-8 | cytosol | 1.5.1.2 | - | -
Peptidoglycan subunit synthesis | 2 Undecaprenyl-diphospho-N-acetylmuramoyl--N-acetylglucosamine-L-ala-D-glu-meso-2-6-diaminopimeloyl-D-ala-D-ala → 2 H+ + 2 Bactoprenyl diphosphate + two linked disacharide pentapeptide murein units (uncrosslinked, middle of chain) | cytosol | - | - | -
ATP:N-acetyl-D-hexosamine 1-phosphotransferase | ATP + N-Acetyl-D-hexosamine ⇌ ADP + N-Acetyl-alpha-D-hexosamine 1-phosphate | cytosol | 2.7.1.162 | - | -
[enzyme]-S-sulfanylcysteine:tRNA-uridine sulfurtransferase(ATP-hydrolysing) | ATP + tRNA uridine + C15812 ⇌ PPi + AMP + C15811 + tRNA containing s2U | cytosol | 2.8.1.4 | - | -
Hydrogen selenide:NADP+ oxidoreductase | 4 NADPH + 2 H+ + Selenite → 3 H2O + 4 NADP + Selenide | cytosol | 1.8.1.2 | - | -
AMP,sulfite:(acceptor) oxidoreductase | AMP + Cytochrome c3+ + Selenite → 2 H+ + Cytochrome c2+ + Adenylylselenate | cytosol | 1.8.99.2 | - | -
AMP,sulfite:(acceptor) oxidoreductase | 2 Cytochrome c2+ + Adenylylselenate → AMP + 2 Cytochrome c3+ + Selenite | cytosol | 1.8.99.2 | - | -
Hydrogen selenide:NADP+ oxidoreductase | 3 NADP + 9 H+ + Selenite → 3 H2O + 3 NADPH + Selenide | cytosol | 1.8.1.2 | - | -
ATP:[protein]-L-tyrosine O-phosphotransferase (receptor-type) | ATP + Protein tyrosine → ADP + Protein tyrosine phosphate | cytosol | 2.7.10.1, 2.7.10.2, 2.7.12.1, 2.7.12.2 | - | -
Protein-tyrosine-phosphate phosphohydrolase | H2O + Protein tyrosine phosphate → Phosphate + H+ + Protein tyrosine | cytosol | 3.1.3.48 | - | -
Dolichyl-phosphate-D-mannose:protein O-D-mannosyltransferase | Dolichyl phosphate + O-D-Mannosylprotein → H+ + Protein + Dolichyl phosphate D-mannose | cytosol | 2.4.1.109 | - | -
Dolichyl-phosphate-D-mannose:protein O-D-mannosyltransferase | Protein serine + Dolichyl phosphate D-mannose ⇌ Dolichyl phosphate + O-D-Mannosylprotein | cytosol | 2.4.1.109 | - | -